A KEGG organism pathway
Organism: Methylovulum psychrotolerans (Prokaryotes > Bacteria > other Gammaproteobacteria > Methylovulum)
Projected from a reference pathway through KEGG orthologs, so not all of it need apply to this organism.

Reactions
* L-Tyrosine <=> 3-(4-Hydroxyphenyl)pyruvate. L-Tyrosine + 2-Oxoglutarate <=> 3-(4-Hydroxyphenyl)pyruvate + L-Glutamate (R00734, EC 2.6.1.1, 2.6.1.9). Catalysed by aspartate aminotransferase: CEK71_05565; histidinol-phosphate aminotransferase: CEK71_09765, CEK71_16065.

Name of this pathway: Novobiocin biosynthesis - Methylovulum psychrotolerans
KEGG pathway mpsy00401
Class: Metabolism > Biosynthesis of other secondary metabolites
